MapMan bin: External stimuli response > pathogen > defense mechanisms > systemic acquired resistance (SAR) > NPR1-interactive transcription factor (TGA)
Species: Magnolia biondii
Database: MapMan bin assignment (PLAZA 5.0)
Identifier: 26.9.3.1.2
Parent bin: External stimuli response > pathogen > defense mechanisms > systemic acquired resistance (SAR)

Genes assigned to this bin (3):
- MBI12_g16731_MAGBIO
- MBI19_g20795_MAGBIO
- MBI13_g08982_MAGBIO
